phosphatidylglycerol biosynthesis I (plastidic)

Organism: Panicum hallii
Source: PhalliiCyc enzyme list, placed on PMN pathways by enzyme name (computationally predicted pathway/genome database)

Steps:
[CDP-diacylglycerol biosynthesis II]
1. glycerone phosphate + NAD(P)H + H+ => sn-glycerol 3-phosphate + NAD(P)+ (EC 1.1.1.94; GLYC3PDEHYDROGBIOSYN-RXN)
   no enzyme is linked to this step in the database
2. an acyl-[acyl-carrier protein] + sn-glycerol 3-phosphate => a 2-lysophosphatidate + a soluble [acyl-carrier protein] (EC 2.3.1.15; RXN-10462)
   enzyme: acyl-acp:sn-glycerol-3-phosphate 1-O-acyltransferase, encoded by Pahal.9G368100, Pahal.3G253300, Pahal.5G085200, Pahal.5G234700, Pahal.5G399000, Pahal.3G258000, Pahal.9G386100, Pahal.3G377500, Pahal.3G462100, Pahal.8G259800, Pahal.9G022900, Pahal.6G024950, Pahal.9G592400, Pahal.9G097500, Pahal.6G188300, Pahal.1G010200, Pahal.2G395100, Pahal.9G252500, Pahal.5G431600
3. a 2-lysophosphatidate + an acyl-[acyl-carrier protein] => a phosphatidate + a soluble [acyl-carrier protein] (EC 2.3.1.51; 1-ACYLGLYCEROL-3-P-ACYLTRANSFER-RXN)
   no enzyme is linked to this step in the database
4. CTP + a phosphatidate + H+ => a CDP-diacylglycerol + diphosphate (EC 2.7.7.41; CDPDIGLYSYN-RXN)
   enzyme: CTP:phosphatidate cytidyltransferase, encoded by Pahal.5G152500, Pahal.8G204600, Pahal.2G226400, Pahal.1G022300
5. a CDP-diacylglycerol + sn-glycerol 3-phosphate => CMP + a phosphatidylglycerophosphate + H+ (EC 2.7.8.5; PHOSPHAGLYPSYN-RXN)
   enzyme: phosphatidylglycerophosphate synthase, encoded by Pahal.5G128600
6. a phosphatidylglycerophosphate + H2O => a phosphatidylglycerol + phosphate (EC 3.1.3.27; PGPPHOSPHA-RXN)
   enzyme: phosphatidylglycerophosphatase, encoded by Pahal.5G126100

Genes (25): Pahal.9G368100, Pahal.3G253300, Pahal.5G085200, Pahal.5G234700, Pahal.5G399000, Pahal.3G258000, Pahal.9G386100, Pahal.3G377500, Pahal.3G462100, Pahal.8G259800, Pahal.9G022900, Pahal.6G024950, Pahal.9G592400, Pahal.9G097500, Pahal.6G188300, Pahal.1G010200, Pahal.2G395100, Pahal.9G252500, Pahal.5G431600, Pahal.5G152500, Pahal.8G204600, Pahal.2G226400, Pahal.1G022300, Pahal.5G128600, Pahal.5G126100

Identifier: PWY4FS-7
Pathway class: Phosphatidylglycerol Biosynthesis
Sub-pathways: CDP-diacylglycerol biosynthesis II
Evidence in the reference record: computational

Summary (from the reference record of this pathway):
This pathway occurs in the plastid. Plastid envelop and thylakoid membranes are predominated by glycolipids. Phosphatidylglycerol is the the only phospholipid found in chloroplast thylakoids, and is critical for the structural and functional integrity of the thylakoid membranes. In this pathway, phosphatidylglycerol is assembled de novo from the newly synthesized fatty acids (acyl-ACPs) within the plastid. It is also referred as the prokaryotic pathway. In Arabidopsis, this pathway accounts for about 85% of phosphatidylglycerol in the plastid.
